Iron-sulfur cluster biosynthesis in Simonsiella muelleri ATCC 29453

Class: Cofactor biosynthesis. Proteins placed by automatic annotation (unreviewed entries).

Member: cysteine desulfurase (EC 2.8.1.7). Genes: iscS (HMPREF9021_01355, V9H5T5)
  (sulfur carrier)-H + L-cysteine = (sulfur carrier)-SH + L-alanine [RHEA:43892]
